Pathway: Carbon fixation in photosynthetic organisms - Phosphitispora sp. TUW77
KEGG pathway phos00710
Organism: Phosphitispora sp. TUW77 (Prokaryotes > Bacteria > Clostridia > Phosphitispora)
Derived from the reference map by orthology, which does not show that the pathway is active here.
Only part of this genome's gene assignments is listed here.
Class: Metabolism > Energy metabolism

Reactions
* 3-Phospho-D-glyceroyl phosphate => D-Glyceraldehyde 3-phosphate. D-Glyceraldehyde 3-phosphate + Orthophosphate + NAD+ <=> 3-Phospho-D-glyceroyl phosphate + NADH + H+ (R01061, EC 1.2.1.12). Catalysed by glyceraldehyde 3-phosphate dehydrogenase (phosphorylating): gap (ABFY19_12395).
* D-Glyceraldehyde 3-phosphate <=> Glycerone phosphate (R01015, EC 5.3.1.1). Catalysed by triosephosphate isomerase (TIM): tpiA (ABFY19_12385).
* D-Fructose 1,6-bisphosphate => D-Fructose 6-phosphate. D-Fructose 1,6-bisphosphate + H2O <=> D-Fructose 6-phosphate + Orthophosphate (R00762, EC 3.1.3.11). Catalysed by fructose-1,6-bisphosphatase II: glpX (ABFY19_13330).
* D-Erythrose 4-phosphate + D-Fructose 6-phosphate => Sedoheptulose 7-phosphate + D-Glyceraldehyde 3-phosphate. Sedoheptulose 7-phosphate + D-Glyceraldehyde 3-phosphate <=> D-Erythrose 4-phosphate + D-Fructose 6-phosphate (R08575, EC 2.2.1.2). Catalysed by transaldolase: fsa (ABFY19_13335).
* D-Ribose 5-phosphate <=> D-Ribulose 5-phosphate (R01056, EC 5.3.1.6). Catalysed by ribose 5-phosphate isomerase B: rpiB (ABFY19_13260).
* D-Xylulose 5-phosphate => D-Ribulose 5-phosphate. D-Ribulose 5-phosphate <=> D-Xylulose 5-phosphate (R01529, EC 5.1.3.1). Catalysed by ribulose-phosphate 3-epimerase: rpe (ABFY19_09760).
* Pyruvate => Phosphoenolpyruvate. ATP + Pyruvate + Orthophosphate <=> AMP + Phosphoenolpyruvate + Diphosphate (R00206, EC 2.7.9.1). Catalysed by pyruvate, orthophosphate dikinase: ppdK (ABFY19_10835).
